Organism: Daucus carota
Source: MapMan bin assignment (PLAZA 5.0)

Genes assigned to this bin (1):
- DCAR_015598

MapMan bin: Coenzyme metabolism > FMN/FAD biosynthesis > monofunctional GTP cyclohydrolase II (RibA)
Identifier: 7.10.2
Parent bin: Coenzyme metabolism > FMN/FAD biosynthesis
